Pathway: Pyruvate metabolism - Bartonella apihabitans
KEGG pathway bapa00620
Organism: Bartonella apihabitans (Prokaryotes > Bacteria > Alphaproteobacteria > Bartonella)
Genes are placed on KEGG's reference pathway by orthology. The organism may not use every step.
Class: Metabolism > Carbohydrate metabolism

Pyruvate oxidation, pyruvate => acetyl-CoA (module M00307, complete in this genome):
1) Pyruvate + Thiamin diphosphate => 2-(alpha-Hydroxyethyl)thiamine diphosphate. Pyruvate + Thiamin diphosphate <=> 2-(alpha-Hydroxyethyl)thiamine diphosphate + CO2 (R00014, EC 1.2.4.1). Catalysed by pyruvate dehydrogenase E1 component subunit alpha: BBC0178_009180; pyruvate dehydrogenase E1 component subunit beta: BBC0178_009190.
2) 2-(alpha-Hydroxyethyl)thiamine diphosphate + Enzyme N6-(lipoyl)lysine <=> [Dihydrolipoyllysine-residue acetyltransferase] S-acetyldihydrolipoyllysine + Thiamin diphosphate (R03270, EC 1.2.4.1). Catalysed by pyruvate dehydrogenase E1 component subunit alpha: BBC0178_009180; pyruvate dehydrogenase E1 component subunit beta: BBC0178_009190.
3) [Dihydrolipoyllysine-residue acetyltransferase] S-acetyldihydrolipoyllysine <=> Acetyl-CoA + Enzyme N6-(dihydrolipoyl)lysine. Acetyl-CoA + Enzyme N6-(dihydrolipoyl)lysine <=> CoA + [Dihydrolipoyllysine-residue acetyltransferase] S-acetyldihydrolipoyllysine (R02569, EC 2.3.1.12). Catalysed by pyruvate dehydrogenase E2 component (dihydrolipoyllysine-residue acetyltransferase): BBC0178_009200.
  Alternative to steps 1-3: Pyruvate => Acetyl-CoA. Pyruvate + CoA + NAD+ <=> Acetyl-CoA + CO2 + NADH + H+ (R00209, EC 1.2.1.104). Catalysed by pyruvate dehydrogenase E1 component subunit alpha: BBC0178_009180; pyruvate dehydrogenase E1 component subunit beta: BBC0178_009190; dihydrolipoyl dehydrogenase: BBC0178_009220, BBC0178_022880; pyruvate dehydrogenase E2 component (dihydrolipoyllysine-residue acetyltransferase): BBC0178_009200.
4) Enzyme N6-(dihydrolipoyl)lysine <=> Enzyme N6-(lipoyl)lysine. Enzyme N6-(dihydrolipoyl)lysine + NAD+ <=> Enzyme N6-(lipoyl)lysine + NADH + H+ (R07618, EC 1.8.1.4). Catalysed by dihydrolipoyl dehydrogenase: BBC0178_009220, BBC0178_022880.

Phosphate acetyltransferase-acetate kinase pathway, acetyl-CoA => acetate (module M00579, complete in this genome):
1) Acetyl-CoA <=> Acetyl phosphate. Acetyl-CoA + Orthophosphate <=> CoA + Acetyl phosphate (R00230, EC 2.3.1.8). Catalysed by phosphate acetyltransferase: BBC0178_021740.
2) Acetyl phosphate <=> Acetate. ATP + Acetate <=> ADP + Acetyl phosphate (R00315, EC 2.7.2.1). Catalysed by acetate kinase: BBC0178_021730.

CAM (Crassulacean acid metabolism), light (module M00169, complete in this genome):
1) (S)-Malate <=> Pyruvate + CO2. (S)-Malate + NADP+ <=> Pyruvate + CO2 + NADPH + H+ (R00216, EC 1.1.1.40). Catalysed by malate dehydrogenase (oxaloacetate-decarboxylating)(NADP+): BBC0178_002360, BBC0178_010550.
2) Pyruvate <=> Phosphoenolpyruvate. ATP + Pyruvate + Orthophosphate <=> AMP + Phosphoenolpyruvate + Diphosphate (R00206, EC 2.7.9.1). Catalysed by pyruvate, orthophosphate dikinase: BBC0178_007330.

Further reactions:
  Oxaloacetate <=> (S)-Malate. (S)-Malate + NAD+ <=> Oxaloacetate + NADH + H+ (R00342, EC 1.1.1.37). Catalysed by malate dehydrogenase: BBC0178_022950.
  Phosphoenolpyruvate => Pyruvate. ATP + Pyruvate <=> ADP + Phosphoenolpyruvate (R00200, EC 2.7.1.40). Catalysed by pyruvate kinase: BBC0178_021280.
  Acetate <=> Acetyl adenylate. ATP + Acetate <=> Diphosphate + Acetyl adenylate (R00316, EC 6.2.1.1). Catalysed by acetyl-CoA synthetase: BBC0178_021720.
  Acetyl adenylate <=> Acetyl-CoA. Acetyl adenylate + CoA <=> AMP + Acetyl-CoA (R00236, EC 6.2.1.1). Catalysed by acetyl-CoA synthetase: BBC0178_021720.
  Acetyl-CoA => Acetoacetyl-CoA. 2 Acetyl-CoA <=> CoA + Acetoacetyl-CoA (R00238, EC 2.3.1.9). Catalysed by acetyl-CoA C-acetyltransferase: BBC0178_002380.
  Pyruvate => Acetate. Pyruvate + Ubiquinone + H2O <=> Acetate + Ubiquinol + CO2 (R03145, EC 1.2.5.1). Catalysed by pyruvate dehydrogenase (quinone): BBC0178_015010.
  Acetate <=> Acetyl-CoA. Succinyl-CoA + Acetate <=> Acetyl-CoA + Succinate (R10343, EC 2.8.3.18). Catalysed by succinyl-CoA:acetate CoA-transferase: BBC0178_017990.
  Acetyl-CoA => Malonyl-CoA. ATP + Acetyl-CoA + HCO3- <=> ADP + Orthophosphate + Malonyl-CoA (R00742, EC 6.4.1.2). Catalysed by acetyl-CoA carboxylase, biotin carboxylase subunit: BBC0178_013510; acetyl-CoA carboxylase carboxyl transferase subunit alpha: BBC0178_000330; acetyl-CoA carboxylase carboxyl transferase subunit beta: BBC0178_001950; acetyl-CoA/propionyl-CoA/long-chain acyl-CoA carboxylase, biotin carboxylase, biotin carboxyl carrier protein: BBC0178_018630.
  Acetyl-CoA => alpha-Isopropylmalate. alpha-Isopropylmalate + CoA <=> Acetyl-CoA + 3-Methyl-2-oxobutanoic acid + H2O (R01213, EC 2.3.3.13). Catalysed by 2-isopropylmalate synthase: BBC0178_016530.
  (R)-Lactate => Pyruvate. (R)-Lactate + 2 Ferricytochrome c <=> Pyruvate + 2 Ferrocytochrome c + 2 H+ (R00197, EC 1.1.2.4). Catalysed by D-lactate dehydrogenase (cytochrome): BBC0178_006100, BBC0178_006110.
  Oxaloacetate <=> Phosphoenolpyruvate. ATP + Oxaloacetate <=> ADP + Phosphoenolpyruvate + CO2 (R00341, EC 4.1.1.49). Catalysed by phosphoenolpyruvate carboxykinase (ATP): BBC0178_001520.
  Phosphoenolpyruvate => Pyruvate. Nucleoside triphosphate + Pyruvate <=> NDP + Phosphoenolpyruvate (R02320, EC 2.7.1.40). Catalysed by pyruvate kinase: BBC0178_021280.
  (S)-Malate <=> Fumarate. (S)-Malate <=> Fumarate + H2O (R01082, EC 4.2.1.2). Catalysed by fumarate hydratase, class II: BBC0178_004900.
  (S)-Lactate => Pyruvate. (S)-Lactate + 2 Ferricytochrome c <=> Pyruvate + 2 Ferrocytochrome c + 2 H+ (R00196, EC 1.1.2.3). Catalysed by L-lactate dehydrogenase (cytochrome): BBC0178_018760, BBC0178_019210.
  Ethanol <=> Acetaldehyde. Ethanol + NADP+ <=> Acetaldehyde + NADPH + H+ (R00746, EC 1.1.1.2). Catalysed by alcohol dehydrogenase (NADP+): BBC0178_004450, BBC0178_017400.
  Acetaldehyde <=> Acetate. Acetaldehyde + NAD+ + H2O <=> Acetate + NADH + H+ (R00710, EC 1.2.1.3). Catalysed by aldehyde dehydrogenase (NAD+): BBC0178_019920, BBC0178_019930.
  Ethanol <=> Acetaldehyde. Ethanol + NAD+ <=> Acetaldehyde + NADH + H+ (R00754, EC 1.1.1.1). Catalysed by alcohol dehydrogenase: BBC0178_010510; alcohol dehydrogenase, propanol-preferring: BBC0178_012160.
  (R)-S-Lactoylglutathione => (R)-Lactate. (R)-S-Lactoylglutathione + H2O <=> Glutathione + (R)-Lactate (R01736, EC 3.1.2.6). Catalysed by hydroxyacylglutathione hydrolase: BBC0178_016200, BBC0178_023020.
  (R)-Lactaldehyde <=> Methylglyoxal. (R)-Lactaldehyde + NAD+ <=> Methylglyoxal + NADH + H+ (R02527, EC 1.1.1.79). Catalysed by glyoxylate/hydroxypyruvate reductase: BBC0178_022680.
  Methylglyoxal => Pyruvate. Methylglyoxal + NAD+ + H2O <=> Pyruvate + NADH + H+ (R00203, EC 1.2.1.22). Catalysed by lactaldehyde dehydrogenase / glycolaldehyde dehydrogenase: BBC0178_005900.
  (S)-Lactaldehyde => (S)-Lactate. (S)-Lactaldehyde + NAD+ + H2O <=> (S)-Lactate + NADH + H+ (R01446, EC 1.2.1.22). Catalysed by lactaldehyde dehydrogenase / glycolaldehyde dehydrogenase: BBC0178_005900.
  (R)-S-Lactoylglutathione <=> Methylglyoxal. (R)-S-Lactoylglutathione <=> Glutathione + Methylglyoxal (R02530, EC 4.4.1.5). Catalysed by lactoylglutathione lyase: BBC0178_013100.
  Ethanol => Acetaldehyde. Ethanol + Ubiquinone <=> Acetaldehyde + Ubiquinol (R09479, EC 1.1.5.5). Catalysed by alcohol dehydrogenase (quinone), cytochrome c subunit: BBC0178_022530.

Modules complete in this genome:
  Phosphate acetyltransferase-acetate kinase pathway, acetyl-CoA => acetate (M00579)
  Pyruvate oxidation, pyruvate => acetyl-CoA (M00307)
  CAM (Crassulacean acid metabolism), light (M00169)
